# Bacterial chemotaxis - Adhaeribacter swui
KEGG pathway aswu02030
Organism: Adhaeribacter swui (Prokaryotes > Bacteria > Bacteroidota > Adhaeribacter)
Genes are placed on KEGG's reference pathway by orthology. The organism may not use every step.
Class: Cellular Processes > Cell motility

## Interactions and regulation (reference wiring, genes placed by orthology)
HUW51_18260 [cheA] activates HUW51_18255 [cheY] and HUW51_19665 [cheB]/HUW51_19670 [cheBR]/HUW51_22480 [cheBR] by phosphorylation.
HUW51_18255 [cheY] dissociates from HUW51_18265 [cheC].
D-Ribose activates HUW51_13545 [rbsB].

## Genes
HUW51_13545: substrate-binding domain-containing protein [K10439]
HUW51_18260: chemotaxis protein CheA [K03407; EC 2.7.13.3]
HUW51_18250: purine-binding chemotaxis protein CheW [K03408]
HUW51_18255: response regulator [K03413]
HUW51_18265: chemotaxis protein CheC [K03410]
HUW51_19665: chemotaxis protein CheB [K03412; EC 3.1.1.61, 3.5.1.44]
HUW51_19670: PAS domain S-box protein [K13924; EC 2.1.1.80, 3.1.1.61]
HUW51_22480: PAS domain-containing protein [K13924; EC 2.1.1.80, 3.1.1.61]
